Organism: Medicago truncatula
Source: MapMan bin assignment (PLAZA 5.0)

Genes assigned to this bin (6):
Medtr0016s0030, Medtr4g099320, Medtr5g013470, Medtr6g029460, Medtr7g085630, Medtr8g015600

MapMan bin: Nutrient uptake > nitrogen assimilation > glutamate deamination > glutamate dehydrogenase
Identifier: 25.1.5.1
Parent bin: Nutrient uptake > nitrogen assimilation > glutamate deamination
